Nucleotide excision repair - Helicobacter cholecystus
KEGG pathway hcl03420
Organism: Helicobacter cholecystus (Prokaryotes > Bacteria > Campylobacterota > Helicobacter)
Genes are placed on KEGG's reference pathway by orthology. The organism may not use every step.
Class: Genetic Information Processing > Replication and repair

Genes
  mfd (NCTC13205_00921): transcription-repair coupling factor [K03723; EC 5.6.2.4]
  uvrA (NCTC13205_01266): excinuclease ABC subunit A [K03701]
  uvrB (NCTC13205_01231): excinuclease ABC subunit B [K03702]
  uvrC (NCTC13205_00333): excinuclease ABC subunit C [K03703]
  yjcD_1 (NCTC13205_00867): ATP-dependent DNA helicase [K03657; EC 5.6.2.4]
  pcrA (NCTC13205_00927): ATP-dependent DNA helicase [K03657; EC 5.6.2.4]
  ligA_2 (NCTC13205_00276): NAD-dependent DNA ligase [K01972; EC 6.5.1.2]
